AGORA2 Lactobacillus intestinalis ERR2221123: Cholesterol metabolism
Organism: Lactobacillus intestinalis ERR2221123
5 reactions and 3 genes.
Reactions are grouped by the subsystem they have in other AGORA2 strains.

1. Dimethylallyltranstransferase (DMATT), EC 2.5.1.1
   Dimethylallyl diphosphate + Isopentenyl diphosphate → Geranyl diphosphate + Diphosphate  (cytoplasm)
   Genes: unknown genes and ERR2221123.contigs.RAST.CDS.480
   Rhea 22411; KEGG R01658; MetaNetX MNXR97512

2. Geranyltranstransferase (GRTT), EC 2.5.1.10
   Geranyl diphosphate + Isopentenyl diphosphate → Farnesyl diphosphate + Diphosphate  (cytoplasm)
   Genes: unknown genes and ERR2221123.contigs.RAST.CDS.480
   Rhea 19364; KEGG R02003; MetaNetX MNXR99634

3. Farnesyltranstransferase (FRTT), EC 2.5.1.29
   Farnesyl diphosphate + Isopentenyl diphosphate → 2-trans,6-trans,10-trans-geranylgeranyl diphosphate(3-) + Diphosphate  (cytoplasm)
   Genes: ERR2221123.contigs.RAST.CDS.1611
   MetaNetX MNXR55435

4. Farnesyltranstransferase (Trans, Trans, Cis-Geranylgeranyl Diphosphate-Generating) (FT), EC 2.5.1.-
   Farnesyl diphosphate + Isopentenyl diphosphate → Diphosphate + trans,trans,cis-Geranylgeranyl diphosphate  (cytoplasm)
   Genes: ERR2221123.contigs.RAST.CDS.1349
   MetaNetX MNXR99666

5. (R)-Mevalonate:NADP+ Oxidoreductase (Coa Acylating) (r0488), EC 1.1.1.34
   CoA + (R)-mevalonate + 2 NADP+ ⇌ 2 H+ + Hydroxymethylglutaryl-CoA + 2 NADPH  (cytoplasm)
   MetaNetX MNXR2981